Clusters of the STRING functional association network
Organism: Massilia sp. KIM

Signal transduction histidine kinase, dimerisation/phosphoacceptor domain: OON62026.1 (Hypothetical protein); OON62044.1 (Hybrid sensor histidine kinase/response regulator); OON62114.1 (Hybrid sensor histidine kinase/response regulator); OON62115.1 (Hypothetical protein); OON62393.1 (Hybrid sensor histidine kinase/response regulator); OON62490.1 (Hybrid sensor histidine kinase/response regulator); OON62516.1 (Hybrid sensor histidine kinase/response regulator); OON62535.1 (Hybrid sensor histidine kinase/response regulator); OON64603.1 (Hybrid sensor histidine kinase/response regulator); OON62617.1 (Hypothetical protein); OON62876.1 (Hypothetical protein); OON62878.1 (Hypothetical protein); OON62962.1 (Diguanylate cyclase); OON63141.1 (Hypothetical protein); OON63159.1 (Hypothetical protein); OON63161.1 (Hypothetical protein); OON63162.1 (Hypothetical protein); OON64673.1 (Diguanylate cyclase); OON63368.1 (Hypothetical protein); OON63370.1 (Hypothetical protein); B0920_08285 (Hypothetical protein); B0920_08300 (Hypothetical protein); OON63374.1 (Histidine kinase); OON63496.1 (Bifunctional diguanylate cyclase/phosphodiesterase); OON63666.1 (Hybrid sensor histidine kinase/response regulator); OON63679.1 (Diguanylate cyclase); OON63717.1 (Hybrid sensor histidine kinase/response regulator); OON63731.1 (Bifunctional diguanylate cyclase/phosphodiesterase); OON64729.1 (Histidine kinase); B0920_11395 (Hypothetical protein); OON64234.1 (Hypothetical protein); OON64324.1 (Hypothetical protein); OON60491.1 (Hybrid sensor histidine kinase/response regulator); OON60492.1 (Diguanylate cyclase); OON60499.1 (Transcriptional regulator); OON61271.1 (Response regulator); B0920_17445 (Ketosteroid isomerase); OON61294.1 (Hybrid sensor histidine kinase/response regulator); OON61103.1 (Hypothetical protein); OON61217.1 (Two-component system sensor histidine kinase/response regulator); OON59995.1 (Hypothetical protein); OON59231.1 (Hypothetical protein); OON59194.1 (Hypothetical protein); OON59075.1 (Hypothetical protein); OON59076.1 (Hypothetical protein)
Signal transduction histidine kinase, dimerisation/phosphoacceptor domain: OON62026.1 (Hypothetical protein); OON62044.1 (Hybrid sensor histidine kinase/response regulator); OON62114.1 (Hybrid sensor histidine kinase/response regulator); OON62115.1 (Hypothetical protein); OON62393.1 (Hybrid sensor histidine kinase/response regulator); OON62490.1 (Hybrid sensor histidine kinase/response regulator); OON62516.1 (Hybrid sensor histidine kinase/response regulator); OON64603.1 (Hybrid sensor histidine kinase/response regulator); OON62617.1 (Hypothetical protein); OON62876.1 (Hypothetical protein); OON62878.1 (Hypothetical protein); OON62962.1 (Diguanylate cyclase); OON63141.1 (Hypothetical protein); OON64673.1 (Diguanylate cyclase); OON63368.1 (Hypothetical protein); OON63370.1 (Hypothetical protein); B0920_08285 (Hypothetical protein); B0920_08300 (Hypothetical protein); OON63666.1 (Hybrid sensor histidine kinase/response regulator); OON63679.1 (Diguanylate cyclase); OON63717.1 (Hybrid sensor histidine kinase/response regulator); OON63731.1 (Bifunctional diguanylate cyclase/phosphodiesterase); OON64729.1 (Histidine kinase); B0920_11395 (Hypothetical protein); OON64234.1 (Hypothetical protein); OON64324.1 (Hypothetical protein); OON60491.1 (Hybrid sensor histidine kinase/response regulator); OON60499.1 (Transcriptional regulator); OON61271.1 (Response regulator); B0920_17445 (Ketosteroid isomerase); OON61294.1 (Hybrid sensor histidine kinase/response regulator); OON61103.1 (Hypothetical protein); OON61217.1 (Two-component system sensor histidine kinase/response regulator); OON59995.1 (Hypothetical protein); OON59231.1 (Hypothetical protein); OON59194.1 (Hypothetical protein); OON59075.1 (Hypothetical protein); OON59076.1 (Hypothetical protein)
Signal transduction histidine kinase, dimerisation/phosphoacceptor domain: OON62026.1 (Hypothetical protein); OON62044.1 (Hybrid sensor histidine kinase/response regulator); OON62114.1 (Hybrid sensor histidine kinase/response regulator); OON62115.1 (Hypothetical protein); OON64603.1 (Hybrid sensor histidine kinase/response regulator); OON62617.1 (Hypothetical protein); OON62876.1 (Hypothetical protein); OON62878.1 (Hypothetical protein); OON62962.1 (Diguanylate cyclase); OON63141.1 (Hypothetical protein); OON64673.1 (Diguanylate cyclase); OON63368.1 (Hypothetical protein); OON63370.1 (Hypothetical protein); B0920_08285 (Hypothetical protein); B0920_08300 (Hypothetical protein); OON63666.1 (Hybrid sensor histidine kinase/response regulator); OON63679.1 (Diguanylate cyclase); OON63717.1 (Hybrid sensor histidine kinase/response regulator); OON63731.1 (Bifunctional diguanylate cyclase/phosphodiesterase); OON64729.1 (Histidine kinase); B0920_11395 (Hypothetical protein); OON64234.1 (Hypothetical protein); OON64324.1 (Hypothetical protein); OON60491.1 (Hybrid sensor histidine kinase/response regulator); OON60499.1 (Transcriptional regulator); B0920_17445 (Ketosteroid isomerase); OON61294.1 (Hybrid sensor histidine kinase/response regulator); OON61217.1 (Two-component system sensor histidine kinase/response regulator); OON59995.1 (Hypothetical protein); OON59231.1 (Hypothetical protein); OON59194.1 (Hypothetical protein); OON59076.1 (Hypothetical protein)
Signal transduction histidine kinase, dimerisation/phosphoacceptor domain: OON62026.1 (Hypothetical protein); OON62044.1 (Hybrid sensor histidine kinase/response regulator); OON64603.1 (Hybrid sensor histidine kinase/response regulator); OON62617.1 (Hypothetical protein); OON62876.1 (Hypothetical protein); OON62878.1 (Hypothetical protein); OON62962.1 (Diguanylate cyclase); OON63141.1 (Hypothetical protein); OON63368.1 (Hypothetical protein); OON63370.1 (Hypothetical protein); B0920_08285 (Hypothetical protein); B0920_08300 (Hypothetical protein); OON63679.1 (Diguanylate cyclase); OON63717.1 (Hybrid sensor histidine kinase/response regulator); OON63731.1 (Bifunctional diguanylate cyclase/phosphodiesterase); OON64729.1 (Histidine kinase); B0920_11395 (Hypothetical protein); OON64234.1 (Hypothetical protein); OON64324.1 (Hypothetical protein); OON60491.1 (Hybrid sensor histidine kinase/response regulator); OON61294.1 (Hybrid sensor histidine kinase/response regulator); OON61217.1 (Two-component system sensor histidine kinase/response regulator); OON59995.1 (Hypothetical protein); OON59231.1 (Hypothetical protein); OON59194.1 (Hypothetical protein); OON59076.1 (Hypothetical protein)
PAS-associated, C-terminal, and MHYT domain: OON62026.1 (Hypothetical protein); OON62044.1 (Hybrid sensor histidine kinase/response regulator); OON64603.1 (Hybrid sensor histidine kinase/response regulator); OON62617.1 (Hypothetical protein); OON62962.1 (Diguanylate cyclase); OON63141.1 (Hypothetical protein); OON63368.1 (Hypothetical protein); OON63370.1 (Hypothetical protein); B0920_08285 (Hypothetical protein); B0920_08300 (Hypothetical protein); OON63679.1 (Diguanylate cyclase); OON63717.1 (Hybrid sensor histidine kinase/response regulator); OON63731.1 (Bifunctional diguanylate cyclase/phosphodiesterase); B0920_11395 (Hypothetical protein); OON64234.1 (Hypothetical protein); OON64324.1 (Hypothetical protein); OON61294.1 (Hybrid sensor histidine kinase/response regulator); OON61217.1 (Two-component system sensor histidine kinase/response regulator); OON59995.1 (Hypothetical protein); OON59231.1 (Hypothetical protein); OON59076.1 (Hypothetical protein)
PAS fold-4, and MHYT domain: OON62044.1 (Hybrid sensor histidine kinase/response regulator); OON64603.1 (Hybrid sensor histidine kinase/response regulator); OON62962.1 (Diguanylate cyclase); OON63141.1 (Hypothetical protein); OON63370.1 (Hypothetical protein); B0920_08300 (Hypothetical protein); OON63679.1 (Diguanylate cyclase); OON63717.1 (Hybrid sensor histidine kinase/response regulator); OON63731.1 (Bifunctional diguanylate cyclase/phosphodiesterase); B0920_11395 (Hypothetical protein); OON64234.1 (Hypothetical protein); OON64324.1 (Hypothetical protein); OON61294.1 (Hybrid sensor histidine kinase/response regulator); OON59995.1 (Hypothetical protein); OON59231.1 (Hypothetical protein); OON59076.1 (Hypothetical protein)
Mixed, incl. PAS fold, and MHYT domain: OON62044.1 (Hybrid sensor histidine kinase/response regulator); OON64603.1 (Hybrid sensor histidine kinase/response regulator); OON63141.1 (Hypothetical protein); OON63370.1 (Hypothetical protein); B0920_08300 (Hypothetical protein); OON64234.1 (Hypothetical protein); OON64324.1 (Hypothetical protein); OON61294.1 (Hybrid sensor histidine kinase/response regulator); OON59995.1 (Hypothetical protein); OON59076.1 (Hypothetical protein)
Cyclophilin-type peptidyl-prolyl cis-trans isomerase, conserved site, and RNA helicase activity: OON62323.1 (ATP-dependent RNA helicase DbpA); fusA (Translation elongation factor G); OON63412.1 (Peptidylprolyl isomerase); OON63413.1 (Peptidylprolyl isomerase); OON63470.1 (RNA helicase); OON60530.1 (Helicase)
EAL domain, and CHASE domain: B0920_03235 (Methyl-accepting chemotaxis protein); OON64597.1 (Hypothetical protein); OON64626.1 (Hypothetical protein); OON62888.1 (Hypothetical protein); OON63200.1 (Hypothetical protein); OON63235.1 (GGDEF-domain containing protein); OON63596.1 (Signaling protein); OON63984.1 (Diguanylate cyclase); OON64273.1 (Hypothetical protein); OON60865.1 (Hypothetical protein)
Mixed, incl. CHASE domain, and Cyclic nucleotide-binding domain superfamily: OON64597.1 (Hypothetical protein); OON64626.1 (Hypothetical protein); OON63984.1 (Diguanylate cyclase); OON64273.1 (Hypothetical protein); OON60865.1 (Hypothetical protein)
Two-component sensor kinase N-terminal, and OmpR/PhoB-type DNA-binding domain: OON62595.1 (DNA-binding response regulator); OON62596.1 (Sensor histidine kinase); OON63827.1 (Response regulator); OON63840.1 (DNA-binding response regulator); OON63844.1 (Two-component sensor histidine kinase)
STAS domain, and Protein serine kinase activity: OON62110.1 (Anti-anti-sigma factor); OON62111.1 (Anti-anti-sigma factor); OON64551.1 (Anti-sigma regulatory factor); OON62112.1 (Serine/threonine protein kinase); OON62113.1 (Histidine kinase)
OmpR/PhoB-type DNA-binding domain, and Peptidyl-histidine modification: OON62165.1 (Two-component system response regulator); OON63451.1 (Phosphate regulon sensor histidine kinase PhoR); OON63452.1 (DNA-binding response regulator); OON63602.1 (Response regulator); OON64742.1 (Hypothetical protein); OON64319.1 (DNA-binding response regulator); OON64405.1 (Response regulator); OON60267.1 (DNA-binding response regulator); OON60268.1 (Two-component sensor histidine kinase); OON60771.1 (Hypothetical protein); OON60870.1 (DNA-binding response regulator); OON60871.1 (Two-component sensor histidine kinase); OON59680.1 (Two-component sensor histidine kinase); OON59681.1 (DNA-binding response regulator); OON59756.1 (Hypothetical protein); OON59308.1 (Two-component transcriptional regulator); OON59309.1 (Hypothetical protein); OON59472.1 (DNA-binding response regulator)
Mixed, incl. OmpR/PhoB-type DNA-binding domain, and ANTAR domain: OON63602.1 (Response regulator); OON64319.1 (DNA-binding response regulator); OON64405.1 (Response regulator); OON60267.1 (DNA-binding response regulator); OON60268.1 (Two-component sensor histidine kinase); OON60771.1 (Hypothetical protein); OON60870.1 (DNA-binding response regulator); OON60871.1 (Two-component sensor histidine kinase); OON59756.1 (Hypothetical protein); OON59308.1 (Two-component transcriptional regulator); OON59309.1 (Hypothetical protein); OON59472.1 (DNA-binding response regulator)
Mixed, incl. ANTAR domain, and OmpR/PhoB-type DNA-binding domain: OON63602.1 (Response regulator); OON64405.1 (Response regulator); OON60771.1 (Hypothetical protein); OON59308.1 (Two-component transcriptional regulator); OON59309.1 (Hypothetical protein)
RNA catabolic process, and rRNA methyltransferase activity: pnp (Polyribonucleotide nucleotidyltransferase); rlmE (rRNA methyltransferase); OON63580.1 (3'-5' exonuclease); OON63870.1 (30S ribosomal protein S1); OON64775.1 (16S rRNA (cytosine(967)-C(5))-methyltransferase); rsmA (16S rRNA (adenine(1518)-N(6)/adenine(1519)-N(6))- dimethyltransferase); OON60636.1 (Ribonuclease II); OON60745.1 (DEAD/DEAH box helicase); deaD (ATP-dependent RNA helicase); rne (Ribonuclease E/G); rph (Ribonuclease PH); OON61102.1 (ATP-dependent RNA helicase HrpA)
Mixed, incl. Two-component sensor kinase N-terminal, and Phosphate ion transport: OON62165.1 (Two-component system response regulator); OON63451.1 (Phosphate regulon sensor histidine kinase PhoR); OON63452.1 (DNA-binding response regulator); OON64742.1 (Hypothetical protein); OON59680.1 (Two-component sensor histidine kinase); OON59681.1 (DNA-binding response regulator)
Mixed, incl. 3-5 exonuclease, and Cytosolic ribosome: OON63580.1 (3'-5' exonuclease); OON63870.1 (30S ribosomal protein S1); rsmA (16S rRNA (adenine(1518)-N(6)/adenine(1519)-N(6))- dimethyltransferase); OON60636.1 (Ribonuclease II); rph (Ribonuclease PH); OON61102.1 (ATP-dependent RNA helicase HrpA)
Taxis: OON62199.1 (Hypothetical protein); OON62215.1 (Chemotaxis protein CheW); OON62255.1 (Response regulator); OON62256.1 (Chemotaxis protein CheA); OON62257.1 (Chemotaxis protein CheW); OON62258.1 (Chemotaxis protein CheR); cheD (Chemotaxis protein CheD); cheB (Chemotaxis response regulator protein-glutamate methylesterase); OON62261.1 (Two-component system response regulator); OON62262.1 (Protein phosphatase CheZ); OON62488.1 (Hypothetical protein); OON62609.1 (Methyl-accepting chemotaxis protein); OON63171.1 (Chemotaxis protein); OON63701.1 (Methyl-accepting chemotaxis protein); OON63768.1 (Methyl-accepting chemotaxis protein); OON64018.1 (Methyl-accepting chemotaxis protein); OON64019.1 (Chemotaxis protein CheW); OON64750.1 (Methyl-accepting chemotaxis protein); OON60538.1 (Methyl-accepting chemotaxis protein); OON60590.1 (Hypothetical protein); OON60781.1 (Chemotaxis protein); OON60907.1 (Methyl-accepting chemotaxis protein); OON61165.1 (Hypothetical protein); OON61339.1 (Chemotaxis protein CheR); OON61218.1 (Chemotaxis protein CheB); OON61229.1 (Chemotaxis protein CheZ); OON61230.1 (Chemotaxis protein CheA); OON59080.1 (Chemotaxis protein)
Taxis, and MCP methyltransferase, CheR-type: OON62199.1 (Hypothetical protein); OON62215.1 (Chemotaxis protein CheW); OON62255.1 (Response regulator); OON62256.1 (Chemotaxis protein CheA); OON62257.1 (Chemotaxis protein CheW); OON62258.1 (Chemotaxis protein CheR); cheD (Chemotaxis protein CheD); cheB (Chemotaxis response regulator protein-glutamate methylesterase); OON62261.1 (Two-component system response regulator); OON62262.1 (Protein phosphatase CheZ); OON62488.1 (Hypothetical protein); OON62609.1 (Methyl-accepting chemotaxis protein); OON63171.1 (Chemotaxis protein); OON64018.1 (Methyl-accepting chemotaxis protein); OON64019.1 (Chemotaxis protein CheW); OON60538.1 (Methyl-accepting chemotaxis protein); OON60781.1 (Chemotaxis protein); OON60907.1 (Methyl-accepting chemotaxis protein); OON61165.1 (Hypothetical protein); OON61339.1 (Chemotaxis protein CheR); OON61218.1 (Chemotaxis protein CheB); OON61229.1 (Chemotaxis protein CheZ); OON61230.1 (Chemotaxis protein CheA)
Mixed, incl. Chemotaxis, and CheW-like domain: OON62215.1 (Chemotaxis protein CheW); OON62255.1 (Response regulator); OON62256.1 (Chemotaxis protein CheA); OON62257.1 (Chemotaxis protein CheW); OON62258.1 (Chemotaxis protein CheR); cheD (Chemotaxis protein CheD); cheB (Chemotaxis response regulator protein-glutamate methylesterase); OON62261.1 (Two-component system response regulator); OON62262.1 (Protein phosphatase CheZ); OON63171.1 (Chemotaxis protein); OON64018.1 (Methyl-accepting chemotaxis protein); OON64019.1 (Chemotaxis protein CheW); OON60538.1 (Methyl-accepting chemotaxis protein); OON60781.1 (Chemotaxis protein); OON61339.1 (Chemotaxis protein CheR); OON61218.1 (Chemotaxis protein CheB); OON61229.1 (Chemotaxis protein CheZ); OON61230.1 (Chemotaxis protein CheA)
CheW-like domain, and Protein-glutamine glutaminase activity: OON62215.1 (Chemotaxis protein CheW); OON62256.1 (Chemotaxis protein CheA); OON62257.1 (Chemotaxis protein CheW); OON62258.1 (Chemotaxis protein CheR); cheD (Chemotaxis protein CheD); cheB (Chemotaxis response regulator protein-glutamate methylesterase); OON63171.1 (Chemotaxis protein); OON64018.1 (Methyl-accepting chemotaxis protein); OON64019.1 (Chemotaxis protein CheW); OON60781.1 (Chemotaxis protein); OON61230.1 (Chemotaxis protein CheA)
Protein-glutamine glutaminase activity, and CheW-like domain: OON62256.1 (Chemotaxis protein CheA); OON62257.1 (Chemotaxis protein CheW); OON62258.1 (Chemotaxis protein CheR); cheD (Chemotaxis protein CheD); cheB (Chemotaxis response regulator protein-glutamate methylesterase); OON60781.1 (Chemotaxis protein)
Regulation of chemotaxis, and Protein deamination: OON62261.1 (Two-component system response regulator); OON62262.1 (Protein phosphatase CheZ); OON61339.1 (Chemotaxis protein CheR); OON61218.1 (Chemotaxis protein CheB); OON61229.1 (Chemotaxis protein CheZ)
Mixed, incl. CheW-like domain, and Electron transport: OON60646.1 (Rubredoxin); OON60647.1 (Two-component system response regulator); OON60648.1 (Two-component system response regulator); OON60649.1 (Type IV pili signal transduction protein); OON60650.1 (Chemotaxis protein)
Mixed, incl. Adenylyl cyclase class-3/4/guanylyl cyclase, and FecR protein: OON61930.1 (Secretion system protein E); OON61931.1 (MBL fold metallo-hydrolase); OON64536.1 (Phosphohydrolase); OON61932.1 (Adenylate/guanylate cyclase domain-containing protein); OON64537.1 (Iron dicitrate transport regulator FecR)
Sigma-54 interaction domain, ATP-binding site 1, and DNA-binding transcription activator activity: OON63221.1 (Fis family transcriptional regulator); ntrC (Nitrogen regulation protein NR(I)); OON64164.1 (PAS domain-containing sensor histidine kinase); OON60868.1 (Sigma-54-dependent Fis family transcriptional regulator); OON59805.1 (RNA polymerase factor sigma-54)
Diguanylate cyclase activity, and Cyclic-guanylate-specific phosphodiesterase activity: OON62372.1 (Hypothetical protein); OON62454.1 (Hypothetical protein); OON63140.1 (GGDEF domain-containing protein); OON63301.1 (Diguanylate cyclase); OON63372.1 (Diguanylate cyclase response regulator); OON63645.1 (GGDEF domain-containing protein); OON63807.1 (Hypothetical protein); OON63824.1 (Diguanylate phosphodiesterase); OON64318.1 (GGDEF-domain containing protein); OON60843.1 (GGDEF domain-containing protein); OON61064.1 (GGDEF domain-containing protein); OON61115.1 (Hypothetical protein); OON60031.1 (GGDEF domain-containing protein); OON59261.1 (GGDEF domain-containing protein); OON59332.1 (GGDEF domain-containing protein); OON59536.1 (Phosphodiesterase); OON59537.1 (GGDEF domain-containing protein)
Diguanylate cyclase activity: OON62372.1 (Hypothetical protein); OON63140.1 (GGDEF domain-containing protein); OON63301.1 (Diguanylate cyclase); OON63372.1 (Diguanylate cyclase response regulator); OON63645.1 (GGDEF domain-containing protein); OON63824.1 (Diguanylate phosphodiesterase); OON60843.1 (GGDEF domain-containing protein); OON61115.1 (Hypothetical protein); OON60031.1 (GGDEF domain-containing protein); OON59261.1 (GGDEF domain-containing protein); OON59332.1 (GGDEF domain-containing protein); OON59537.1 (GGDEF domain-containing protein)
Diguanylate cyclase activity, and Intracellular receptor signaling pathway: OON62372.1 (Hypothetical protein); OON63140.1 (GGDEF domain-containing protein); OON63301.1 (Diguanylate cyclase); OON63372.1 (Diguanylate cyclase response regulator); OON63645.1 (GGDEF domain-containing protein); OON63824.1 (Diguanylate phosphodiesterase); OON59261.1 (GGDEF domain-containing protein)
Histidine kinase, and Transcription regulator LuxR, C-terminal: OON62193.1 (Hypothetical protein); OON62592.1 (DNA-binding response regulator); OON62593.1 (Histidine kinase); OON63663.1 (DNA-binding response regulator); OON63664.1 (Histidine kinase); OON63735.1 (Histidine kinase); OON63739.1 (Hypothetical protein); OON63973.1 (Hypothetical protein); OON61045.1 (LuxR family transcriptional regulator); OON61227.1 (DNA-binding response regulator); OON59795.1 (Hypothetical protein); OON59984.1 (Sensor histidine kinase); OON59986.1 (DNA-binding response regulator); OON59258.1 (LuxR family transcriptional regulator)
Histidine kinase, and Helix_turn_helix, Lux Regulon: OON63663.1 (DNA-binding response regulator); OON63664.1 (Histidine kinase); OON63735.1 (Histidine kinase); OON61227.1 (DNA-binding response regulator); OON59795.1 (Hypothetical protein); OON59984.1 (Sensor histidine kinase); OON59986.1 (DNA-binding response regulator)
NUDIX domain, and NADHX epimerase activity: OON62144.1 (ADP-ribose pyrophosphatase); nnrE (Bifunctional ADP-dependent (S)-NAD(P)H-hydrate dehydratase/NAD(P)H-hyd); OON63378.1 (DEAD/DEAH box helicase); OON63929.1 (CoA pyrophosphatase); OON59766.1 (Dihydroneopterin triphosphate diphosphatase)
Mixed, incl. Stress responsive alpha-beta barrel, and DJ-1/PfpI: OON64277.1 (Hypothetical protein); OON64278.1 (DNA-binding response regulator); OON64279.1 (Hypothetical protein); OON64280.1 (Hypothetical protein); OON64281.1 (Hypothetical protein)
Mixed, incl. Serine/threonine-protein kinase, active site, and HAMP domain: OON63004.1 (Hypothetical protein); OON63005.1 (Low temperature requirement protein A); OON63006.1 (Hypothetical protein); OON63007.1 (Signal protein); OON63008.1 (Hypothetical protein)
Mixed, incl. Two-component regulatory system: OON62210.1 (Hypothetical protein); OON62211.1 (Hypothetical protein); OON62212.1 (Two-component sensor histidine kinase); OON62213.1 (Two-component system response regulator OmpR); OON62214.1 (Hypothetical protein)
Cilium: OON64089.1 (Flagellar biosynthesis protein FlhA); OON64090.1 (Flagellar biosynthesis protein FlhB); OON64091.1 (Flagellar biosynthetic protein FliR); fliQ (Flagellar biosynthetic protein FliQ); fliP (Flagellar biosynthetic protein FliP); OON64094.1 (Flagellar motor switch protein FliN); OON64095.1 (Hypothetical protein); fliE (Flagellar hook-basal body complex protein FliE); OON64097.1 (Flagellar M-ring protein FliF); fliG (Flagellar motor switch protein FliG); OON64099.1 (Flagellar assembly protein FliH); fliI (Flagellum-specific ATP synthase FliI); OON64102.1 (Hypothetical protein); OON64103.1 (Flagellar export chaperone FliS); OON64105.1 (Hypothetical protein); OON64106.1 (Flagellar basal body protein); OON64107.1 (RNA polymerase sigma factor FliA); OON64108.1 (Flagellar motor stator protein MotA); OON64109.1 (Histidine kinase); OON64110.1 (Flagellar biosynthesis anti-sigma factor FlgM); OON64111.1 (Flagellar protein FlgN); OON64113.1 (Flagella basal body P-ring formation protein FlgA); OON64114.1 (Flagellar basal-body rod protein FlgB); OON64115.1 (Flagellar basal body rod protein FlgC); OON64116.1 (Flagellar basal body rod modification protein); OON64117.1 (Flagellar biosynthesis protein FlgE); OON64118.1 (Flagellar biosynthesis protein FlgF); OON64119.1 (Flagellar basal-body rod protein FlgG); flgH (Flagellar basal body L-ring protein); flgI (Flagellar biosynthesis protein FlgI); OON64122.1 (Hypothetical protein); flgK (Flagellar hook-associated protein FlgK); OON64124.1 (Flagellar hook-associated protein 3); flhB (Flagellar biosynthesis protein FlhB); flhA (Flagellar biosynthesis protein FlhA); OON61004.1 (Flagella basal body P-ring formation protein FlgA); OON61005.1 (Flagellar basal body rod protein FlgB); OON61006.1 (Flagellar basal body rod protein FlgC); OON61007.1 (Flagellar biosynthesis protein FlgD); OON61008.1 (Flagellar hook-basal body protein); OON61009.1 (Flagellar basal-body rod protein FlgF); OON61010.1 (Flagellar basal-body rod protein FlgG); flgH-2 (Flagellar biosynthesis protein FlgH); flgI-2 (Flagellar biosynthesis protein FlgI); OON61013.1 (Flagellar rod assembly protein/muramidase FlgJ); OON61014.1 (Flagellar hook-associated protein FlgK); OON61033.1 (Flagellar biosynthetic protein FliR); fliQ-2 (Flagellar biosynthetic protein FliQ); fliP-2 (Flagellar biosynthetic protein FliP); OON61315.1 (Flagellar biosynthetic protein FliO); OON61035.1 (Flagellar motor switch protein FliN); OON61036.1 (Flagellar motor switch protein FliM); OON61037.1 (Flagellar basal body-associated protein FliL); OON61038.1 (Hypothetical protein); OON61039.1 (Flagellar export protein FliJ); OON61316.1 (Flagellar protein export ATPase FliI); OON61317.1 (Flagellar assembly protein FliH); OON61040.1 (Flagellar motor switch protein FliG); OON61041.1 (Flagellar M-ring protein FliF); fliE-2 (Flagellar hook-basal body complex protein FliE)
